Organism: Zea mays
Source: MapMan bin assignment (MapMan store resource 537)

Genes assigned to this bin (7):
- LOC100147736 (uncharacterized LOC100147736)
- LOC100281289 (Col3)
- LOC100281837 (uncharacterized LOC100281837)
- LOC103626702 (zinc finger protein CONSTANS-LIKE 3)
- LOC103641806 (zinc finger protein CONSTANS-LIKE 3)
- LOC103646270 (zinc finger protein CONSTANS-LIKE 3)
- LOC109945560 (zinc finger protein CONSTANS-LIKE 3)

MapMan bin: Plant reproduction > flowering > photoperiod pathway > floral promoter (CONSTANS)
Identifier: 28.1.1.1
Parent bin: Plant reproduction > flowering > photoperiod pathway
